Cell division > meiotic recombination > meiotic crossover > FIGL1-FLIP meiotic crossover regulator complex > component FLIP
Glycine max, MapMan bin assignment (MapMan store resource 533)

Identifier: 13.3.5.5.2
Parent bin: Cell division > meiotic recombination > meiotic crossover > FIGL1-FLIP meiotic crossover regulator complex

Genes assigned to this bin (2):
- LOC100806834 (uncharacterized LOC100806834)
- LOC100811257 (uncharacterized LOC100811257)
